Heparan sulfate biosynthesis in Lepisosteus oculatus

Class: Glycan metabolism. Proteins placed by automatic annotation (unreviewed entries).

Member: [heparan sulfate]-glucosamine N-sulfotransferase (EC 2.8.2.8). Genes: ENSLOCG00000010994.1 (W5MYM7)
  alpha-D-glucosaminyl-[heparan sulfate](n) + 3'-phosphoadenylyl sulfate = N-sulfo-alpha-D-glucosaminyl-[heparan sulfate](n) + adenosine 3',5'-bisphosphate + 2 H(+) [RHEA:21980]
Member: protein xylosyltransferase (EC 2.4.2.26). Genes: ENSLOCG00000006998.1 (W5MJC4), ENSLOCG00000011114.1 (W5MZ48)
  L-seryl-[protein] + UDP-alpha-D-xylose = 3-O-(beta-D-xylosyl)-L-seryl-[protein] + UDP + H(+) [RHEA:50192]
Other members. Genes: ENSLOCG00000003401.1 (W5M6M2), ENSLOCG00000012849.1 (W5N5A6)
